2-deoxy-D-ribose 1-phosphate degradation in Phytophthora rubi

Class: Carbohydrate degradation. Proteins placed by automatic annotation (unreviewed entries).

Sub-pathway: D-glyceraldehyde 3-phosphate and acetaldehyde from 2-deoxy-alpha-D-ribose 1-phosphate
Step 2 of 2: deoxyribose-phosphate aldolase (EC 4.1.2.4). Genes: PR003_g12806 (A0A6A4F789)
  2-deoxy-D-ribose 5-phosphate = D-glyceraldehyde 3-phosphate + acetaldehyde [RHEA:12821]
